2-deoxy-D-ribose 1-phosphate degradation in Methanocella paludicola SANAE

Class: Carbohydrate degradation. Proteins placed by automatic annotation (unreviewed entries).

Sub-pathway: D-glyceraldehyde 3-phosphate and acetaldehyde from 2-deoxy-alpha-D-ribose 1-phosphate
Step 2 of 2: deoxyribose-phosphate aldolase (EC 4.1.2.4). Genes: deoC (MCP_2682, D1Z232)
  2-deoxy-D-ribose 5-phosphate = D-glyceraldehyde 3-phosphate + acetaldehyde [RHEA:12821]
